4-amino-4-deoxy-beta-L-arabinose-lipid A biosynthesis in Xenorhabdus eapokensis

Class: Lipopolysaccharide metabolism. Proteins placed by automatic annotation (unreviewed entries).

Other members. Genes: arnT (Xedl_00258, A0A1Q5TZX7)
